Organism: Phyllostachys edulis
Source: MapMan bin assignment (PLAZA 5.0)

Circadian clock system (38):
PH02Gene01717, PH02Gene08538, PH02Gene22968, PH02Gene06954, PH02Gene31811, PH02Gene17445, PH02Gene11458, PH02Gene18607, PH02Gene24504, PH02Gene05360, PH02Gene45292, PH02Gene01476, PH02Gene00703, PH02Gene22166, PH02Gene05139, PH02Gene34327, PH02Gene41832, PH02Gene18684, PH02Gene17031, PH02Gene05121, PH02Gene02564, PH02Gene46238, PH02Gene31261, PH02Gene20063, PH02Gene03351,
PH02Gene35290, PH02Gene16314, PH02Gene12488, PH02Gene42869, PH02Gene41232, PH02Gene34438, PH02Gene46239, PH02Gene22372, PH02Gene30219, PH02Gene42762, PH02Gene31530, PH02Gene16637, PH02Gene46528

TOR (Target Of Rapamycin) signalling (21):
PH02Gene02243, PH02Gene03255, PH02Gene03763, PH02Gene10182, PH02Gene11314, PH02Gene11754, PH02Gene12321, PH02Gene15687, PH02Gene16145, PH02Gene17508, PH02Gene17983, PH02Gene22054, PH02Gene26589, PH02Gene27612, PH02Gene32854, PH02Gene38264, PH02Gene43893, PH02Gene44481, PH02Gene44558, PH02Gene46831, PH02Gene50721

UPR (Unfolded Protein Response) signalling (63):
PH02Gene03962, PH02Gene04197, PH02Gene09362, PH02Gene09579, PH02Gene11596, PH02Gene12365, PH02Gene12686, PH02Gene14526, PH02Gene14533, PH02Gene16761, PH02Gene17235, PH02Gene17345, PH02Gene20075, PH02Gene20396, PH02Gene21340, PH02Gene22246, PH02Gene22743, PH02Gene24531, PH02Gene26644, PH02Gene26645, PH02Gene26646, PH02Gene26647, PH02Gene26648, PH02Gene26649, PH02Gene28239,
PH02Gene31977, PH02Gene34118, PH02Gene35334, PH02Gene35335, PH02Gene35347, PH02Gene35349, PH02Gene35353, PH02Gene35433, PH02Gene35582, PH02Gene35736, PH02Gene36645, PH02Gene38514, PH02Gene38517, PH02Gene38518, PH02Gene38519, PH02Gene38522, PH02Gene39047, PH02Gene39048, PH02Gene40841, PH02Gene41553, PH02Gene42813, PH02Gene42968, PH02Gene42976, PH02Gene45139, PH02Gene45175,
PH02Gene45429, PH02Gene46541, PH02Gene46542, PH02Gene47386, PH02Gene47653, PH02Gene48485, PH02Gene48764, PH02Gene49718, PH02Gene49732, PH02Gene50653, PH02Gene50773, PH02Gene51134, PH02Gene51436

RAM of Ace2 and Morphogenesis) signalling (32):
PH02Gene40622, PH02Gene24872, PH02Gene42294, PH02Gene30806, PH02Gene01136, PH02Gene42429, PH02Gene22627, PH02Gene06278, PH02Gene13305, PH02Gene35277, PH02Gene29413, PH02Gene34174, PH02Gene17747, PH02Gene21698, PH02Gene17923, PH02Gene07632, PH02Gene22888, PH02Gene33656, PH02Gene51098, PH02Gene39782, PH02Gene26338, PH02Gene23037, PH02Gene47959, PH02Gene33689, PH02Gene13307,
PH02Gene17357, PH02Gene08737, PH02Gene37454, PH02Gene08492, PH02Gene43499, PH02Gene09495, PH02Gene32467

PpGpp (hyperphosphorylated guanylate) signalling (9):
PH02Gene03031, PH02Gene19840, PH02Gene41636, PH02Gene15308, PH02Gene44753, PH02Gene19025, PH02Gene47306, PH02Gene26489, PH02Gene16508

Programmed Cell Death (PCD) system (64):
PH02Gene22160, PH02Gene40511, PH02Gene09634, PH02Gene07623, PH02Gene33474, PH02Gene16797, PH02Gene13732, PH02Gene27921, PH02Gene36824, PH02Gene18395, PH02Gene21377, PH02Gene40373, PH02Gene10232, PH02Gene44039, PH02Gene47036, PH02Gene49407, PH02Gene02047, PH02Gene07450, PH02Gene15213, PH02Gene05746, PH02Gene15717, PH02Gene28847, PH02Gene07228, PH02Gene22394, PH02Gene09726,
PH02Gene36632, PH02Gene40907, PH02Gene10121, PH02Gene10076, PH02Gene39687, PH02Gene47116, PH02Gene36744, PH02Gene24379, PH02Gene27451, PH02Gene18459, PH02Gene08271, PH02Gene14724, PH02Gene15096, PH02Gene02574, PH02Gene13554, PH02Gene08549, PH02Gene14601, PH02Gene15641, PH02Gene02354, PH02Gene19329, PH02Gene28932, PH02Gene19701, PH02Gene01990, PH02Gene03878, PH02Gene41528,
PH02Gene42165, PH02Gene02877, PH02Gene17322, PH02Gene50286, PH02Gene08548, PH02Gene28962, PH02Gene19615, PH02Gene32321, PH02Gene10231, PH02Gene42379, PH02Gene07557, PH02Gene05347, PH02Gene17523, PH02Gene40348

SnRK1-kinase regulatory system (79):
PH02Gene05771, PH02Gene21880, PH02Gene23961, PH02Gene15355, PH02Gene30164, PH02Gene23556, PH02Gene18556, PH02Gene10968, PH02Gene14263, PH02Gene02315, PH02Gene10400, PH02Gene21881, PH02Gene03845, PH02Gene18657, PH02Gene29497, PH02Gene22901, PH02Gene29629, PH02Gene08943, PH02Gene09094, PH02Gene00073, PH02Gene12006, PH02Gene00645, PH02Gene36589, PH02Gene04427, PH02Gene00646,
PH02Gene31559, PH02Gene00644, PH02Gene35956, PH02Gene40825, PH02Gene09060, PH02Gene16679, PH02Gene08925, PH02Gene02318, PH02Gene43297, PH02Gene23017, PH02Gene24188, PH02Gene09919, PH02Gene11975, PH02Gene18794, PH02Gene29363, PH02Gene41105, PH02Gene05036, PH02Gene25705, PH02Gene02379, PH02Gene14290, PH02Gene37269, PH02Gene02316, PH02Gene43423, PH02Gene03846, PH02Gene28307,
PH02Gene27168, PH02Gene03848, PH02Gene27434, PH02Gene45675, PH02Gene43421, PH02Gene19775, PH02Gene05588, PH02Gene10591, PH02Gene01009, PH02Gene10590, PH02Gene09991, PH02Gene47603, PH02Gene49985, PH02Gene08940, PH02Gene21436, PH02Gene07816, PH02Gene26853, PH02Gene07248, PH02Gene23190, PH02Gene02317, PH02Gene19398, PH02Gene20805, PH02Gene03847, PH02Gene06471, PH02Gene21314,
PH02Gene00647, PH02Gene08583, PH02Gene36301, PH02Gene43422

Rop-GTPase regulatory system (131):
PH02Gene27684 PH02Gene03174 PH02Gene03344 PH02Gene51203 PH02Gene35647 PH02Gene18763 PH02Gene06877 PH02Gene50479 PH02Gene51208 PH02Gene08505 PH02Gene50884 PH02Gene04389 PH02Gene49160 PH02Gene17007 PH02Gene05851 PH02Gene33894 PH02Gene27173 PH02Gene02715 PH02Gene40283 PH02Gene48010 PH02Gene08973 PH02Gene17578 PH02Gene48434 PH02Gene47279 PH02Gene04279
PH02Gene04917 PH02Gene32582 PH02Gene00765 PH02Gene09800 PH02Gene10468 PH02Gene32519 PH02Gene24134 PH02Gene00451 PH02Gene40219 PH02Gene24424 PH02Gene01941 PH02Gene26010 PH02Gene01481 PH02Gene27945 PH02Gene41101 PH02Gene40664 PH02Gene27132 PH02Gene07977 PH02Gene00674 PH02Gene28270 PH02Gene31013 PH02Gene11408 PH02Gene00788 PH02Gene13071 PH02Gene31174
PH02Gene23828 PH02Gene45570 PH02Gene39187 PH02Gene14772 PH02Gene21081 PH02Gene00804 PH02Gene20650 PH02Gene03085 PH02Gene33659 PH02Gene33777 PH02Gene49246 PH02Gene50630 PH02Gene24644 PH02Gene16817 PH02Gene50822 PH02Gene37609 PH02Gene17811 PH02Gene48840 PH02Gene22953 PH02Gene01869 PH02Gene20186 PH02Gene05675 PH02Gene25085 PH02Gene33442 PH02Gene39220
PH02Gene00222 PH02Gene03762 PH02Gene23058 PH02Gene00511 PH02Gene11526 PH02Gene20869 PH02Gene07947 PH02Gene34669 PH02Gene28651 PH02Gene01068 PH02Gene28067 PH02Gene31265 PH02Gene08975 PH02Gene01214 PH02Gene08863 PH02Gene42265 PH02Gene41386 PH02Gene46199 PH02Gene38233 PH02Gene13714 PH02Gene33244 PH02Gene32700 PH02Gene15918 PH02Gene42119 PH02Gene00596
PH02Gene41742 PH02Gene19281 PH02Gene22053 PH02Gene03501 PH02Gene31699 PH02Gene07972 PH02Gene35884 PH02Gene05622 PH02Gene41301 PH02Gene39254 PH02Gene43650 PH02Gene46450 PH02Gene47025 PH02Gene19394 PH02Gene36546 PH02Gene02123 PH02Gene42373 PH02Gene19439 PH02Gene35165 PH02Gene32114 PH02Gene32817 PH02Gene12123 PH02Gene04891 PH02Gene04940 PH02Gene42655
PH02Gene22917 PH02Gene22750 PH02Gene43995 PH02Gene49338 PH02Gene01624 PH02Gene20308

Phosphatidylinositol and inositol phosphate system (164):
PH02Gene33609, PH02Gene34476, PH02Gene19124, PH02Gene19491, PH02Gene38831, PH02Gene09590, PH02Gene06829, PH02Gene34377, PH02Gene12901, PH02Gene03737, PH02Gene41433, PH02Gene14589, PH02Gene03558, PH02Gene29991, PH02Gene10909, PH02Gene10814, PH02Gene03423, PH02Gene09851, PH02Gene28938, PH02Gene15254, PH02Gene30058, PH02Gene09581, PH02Gene29692, PH02Gene19388, PH02Gene31012,
PH02Gene32808, PH02Gene15040, PH02Gene38236, PH02Gene27195, PH02Gene23887, PH02Gene47430, PH02Gene15234, PH02Gene41292, PH02Gene38328, PH02Gene15852, PH02Gene40598, PH02Gene24386, PH02Gene17636, PH02Gene01007, PH02Gene19401, PH02Gene47335, PH02Gene00375, PH02Gene05954, PH02Gene23554, PH02Gene31555, PH02Gene03939, PH02Gene36013, PH02Gene04368, PH02Gene43947, PH02Gene40482,
PH02Gene27425, PH02Gene21541, PH02Gene04420, PH02Gene33900, PH02Gene23965, PH02Gene36075, PH02Gene06713, PH02Gene14229, PH02Gene32081, PH02Gene05601, PH02Gene21735, PH02Gene20170, PH02Gene40888, PH02Gene38352, PH02Gene35331, PH02Gene44536, PH02Gene12654, PH02Gene07189, PH02Gene37544, PH02Gene08581, PH02Gene28356, PH02Gene00417, PH02Gene05567, PH02Gene07100, PH02Gene42534,
PH02Gene46707, PH02Gene03460, PH02Gene05437, PH02Gene30413, PH02Gene02656, PH02Gene40182, PH02Gene09162, PH02Gene13254, PH02Gene14169, PH02Gene28231, PH02Gene43473, PH02Gene12176, PH02Gene20786, PH02Gene13802, PH02Gene06472, PH02Gene15650, PH02Gene16397, PH02Gene00067, PH02Gene27027, PH02Gene23442, PH02Gene37578, PH02Gene12227, PH02Gene00042, PH02Gene01252, PH02Gene22542,
PH02Gene24616, PH02Gene29476, PH02Gene09920, PH02Gene44166, PH02Gene39813, PH02Gene32032, PH02Gene49648, PH02Gene05040, PH02Gene17455, PH02Gene09950, PH02Gene00071, PH02Gene40267, PH02Gene32292, PH02Gene23018, PH02Gene07643, PH02Gene28046, PH02Gene29620, PH02Gene04487, PH02Gene24538, PH02Gene00904, PH02Gene18238, PH02Gene31011, PH02Gene39522, PH02Gene11936, PH02Gene16645,
PH02Gene16575, PH02Gene26600, PH02Gene41400, PH02Gene23099, PH02Gene26722, PH02Gene27838, PH02Gene09114, PH02Gene33373, PH02Gene25082, PH02Gene23550, PH02Gene44384, PH02Gene20181, PH02Gene45845, PH02Gene08748, PH02Gene05286, PH02Gene25724, PH02Gene25323, PH02Gene17854, PH02Gene43447, PH02Gene12089, PH02Gene13196, PH02Gene24898, PH02Gene04670, PH02Gene30402, PH02Gene11765,
PH02Gene19150, PH02Gene25837, PH02Gene15388, PH02Gene13904, PH02Gene18865, PH02Gene50780, PH02Gene11521, PH02Gene15169, PH02Gene43016, PH02Gene20585, PH02Gene05492, PH02Gene41302, PH02Gene07475, PH02Gene14261

Pyrophosphate homeostasis (23):
PH02Gene40325, PH02Gene04787, PH02Gene45879, PH02Gene23647, PH02Gene00255, PH02Gene07474, PH02Gene34457, PH02Gene37234, PH02Gene24075, PH02Gene19952, PH02Gene27738, PH02Gene11184, PH02Gene22040, PH02Gene25318, PH02Gene24786, PH02Gene10809, PH02Gene02508, PH02Gene26349, PH02Gene13883, PH02Gene45988, PH02Gene32968, PH02Gene49100, PH02Gene11665

Calcium-dependent signalling (241):
PH02Gene00518, PH02Gene00632, PH02Gene00793, PH02Gene00859, PH02Gene00870, PH02Gene01138, PH02Gene01139, PH02Gene01158, PH02Gene01218, PH02Gene02327, PH02Gene02374, PH02Gene02383, PH02Gene02400, PH02Gene02879, PH02Gene03107, PH02Gene03204, PH02Gene03411, PH02Gene03672, PH02Gene04135, PH02Gene04136, PH02Gene04317, PH02Gene04511, PH02Gene04518, PH02Gene04588, PH02Gene04589,
PH02Gene04700, PH02Gene04929, PH02Gene05517, PH02Gene05586, PH02Gene05587, PH02Gene05594, PH02Gene06339, PH02Gene06687, PH02Gene06690, PH02Gene06764, PH02Gene06793, PH02Gene06966, PH02Gene07526, PH02Gene07813, PH02Gene07814, PH02Gene07974, PH02Gene08099, PH02Gene08243, PH02Gene08272, PH02Gene08507, PH02Gene09237, PH02Gene09240, PH02Gene09257, PH02Gene09541, PH02Gene09549,
PH02Gene09635, PH02Gene09863, PH02Gene09875, PH02Gene09891, PH02Gene09944, PH02Gene10238, PH02Gene10328, PH02Gene11376, PH02Gene11937, PH02Gene12235, PH02Gene12306, PH02Gene12394, PH02Gene12429, PH02Gene12594, PH02Gene12721, PH02Gene12747, PH02Gene13210, PH02Gene13419, PH02Gene13937, PH02Gene13955, PH02Gene14033, PH02Gene14064, PH02Gene14118, PH02Gene14187, PH02Gene14606,
PH02Gene15043, PH02Gene15188, PH02Gene15191, PH02Gene15423, PH02Gene15622, PH02Gene15889, PH02Gene15891, PH02Gene16030, PH02Gene16130, PH02Gene16680, PH02Gene16985, PH02Gene17018, PH02Gene17290, PH02Gene17521, PH02Gene17595, PH02Gene17675, PH02Gene17679, PH02Gene17680, PH02Gene17735, PH02Gene17970, PH02Gene17971, PH02Gene17988, PH02Gene18766, PH02Gene19065, PH02Gene19241,
PH02Gene19300, PH02Gene20254, PH02Gene20500, PH02Gene20530, PH02Gene20639, PH02Gene21268, PH02Gene21448, PH02Gene21561, PH02Gene21862, PH02Gene22012, PH02Gene22224, PH02Gene22269, PH02Gene22677, PH02Gene22913, PH02Gene23173, PH02Gene23237, PH02Gene23569, PH02Gene23639, PH02Gene23740, PH02Gene23744, PH02Gene23837, PH02Gene24540, PH02Gene25403, PH02Gene25405, PH02Gene25557,
PH02Gene25687, PH02Gene25708, PH02Gene25709, PH02Gene26503, PH02Gene26709, PH02Gene26834, PH02Gene26883, PH02Gene27606, PH02Gene27914, PH02Gene27958, PH02Gene28087, PH02Gene28111, PH02Gene28128, PH02Gene28220, PH02Gene28664, PH02Gene28665, PH02Gene28725, PH02Gene29168, PH02Gene29405, PH02Gene29522, PH02Gene30009, PH02Gene30913, PH02Gene31251, PH02Gene31451, PH02Gene32046,
PH02Gene32051, PH02Gene32324, PH02Gene32433, PH02Gene32435, PH02Gene32466, PH02Gene32508, PH02Gene32716, PH02Gene33030, PH02Gene33119, PH02Gene33339, PH02Gene33796, PH02Gene33971, PH02Gene34365, PH02Gene34490, PH02Gene34544, PH02Gene34581, PH02Gene34663, PH02Gene34833, PH02Gene34865, PH02Gene34994, PH02Gene35076, PH02Gene35769, PH02Gene35829, PH02Gene35868, PH02Gene35935,
PH02Gene35961, PH02Gene35994, PH02Gene36751, PH02Gene36762, PH02Gene36774, PH02Gene37096, PH02Gene37204, PH02Gene37443, PH02Gene37550, PH02Gene37652, PH02Gene37877, PH02Gene37879, PH02Gene37911, PH02Gene37918, PH02Gene37985, PH02Gene38017, PH02Gene38057, PH02Gene39323, PH02Gene39989, PH02Gene39990, PH02Gene40010, PH02Gene40608, PH02Gene40909, PH02Gene40910, PH02Gene40924,
PH02Gene41053, PH02Gene41491, PH02Gene41675, PH02Gene41779, PH02Gene41944, PH02Gene42353, PH02Gene42767, PH02Gene42840, PH02Gene42841, PH02Gene42846, PH02Gene42847, PH02Gene42863, PH02Gene43216, PH02Gene43428, PH02Gene44239, PH02Gene44789, PH02Gene44981, PH02Gene45262, PH02Gene45531, PH02Gene45621, PH02Gene46011, PH02Gene46369, PH02Gene46486, PH02Gene46597, PH02Gene46899,
PH02Gene47650, PH02Gene48423, PH02Gene48640, PH02Gene48871, PH02Gene48872, PH02Gene48873, PH02Gene49165, PH02Gene49204, PH02Gene49384, PH02Gene49693, PH02Gene50242, PH02Gene50243, PH02Gene50244, PH02Gene50536, PH02Gene51062, PH02Gene51063

PEB protein-dependent signalling (31):
PH02Gene07155, PH02Gene39175, PH02Gene48635, PH02Gene10531, PH02Gene17215, PH02Gene50636, PH02Gene26433, PH02Gene21833, PH02Gene14018, PH02Gene04695, PH02Gene27336, PH02Gene06181, PH02Gene03225, PH02Gene41264, PH02Gene40746, PH02Gene51116, PH02Gene11344, PH02Gene05723, PH02Gene38872, PH02Gene37789, PH02Gene33888, PH02Gene19671, PH02Gene19627, PH02Gene42585, PH02Gene35642,
PH02Gene42051, PH02Gene33568, PH02Gene16875, PH02Gene32451, PH02Gene34011, PH02Gene21936

G-protein-dependent signalling (25):
PH02Gene17117, PH02Gene19032, PH02Gene20125, PH02Gene39775, PH02Gene03040, PH02Gene19380, PH02Gene29047, PH02Gene31339, PH02Gene09481, PH02Gene15664, PH02Gene31906, PH02Gene09275, PH02Gene19835, PH02Gene19315, PH02Gene49312, PH02Gene01178, PH02Gene15312, PH02Gene50331, PH02Gene46039, PH02Gene43941, PH02Gene21401, PH02Gene23235, PH02Gene02639, PH02Gene14353, PH02Gene04441

MapMan bin: Multi-process regulation
Identifier: 27
Child terms with annotated genes: Multi-process regulation > circadian clock system (38); Multi-process regulation > TOR (Target Of Rapamycin) signalling (21); Multi-process regulation > UPR (Unfolded Protein Response) signalling (63); Multi-process regulation > RAM (Regulation of Ace2 and Morphogenesis) signalling (32); Multi-process regulation > ppGpp (hyperphosphorylated guanylate) signalling (9); Multi-process regulation > Programmed Cell Death (PCD) system (64); Multi-process regulation > SnRK1-kinase regulatory system (79); Multi-process regulation > Rop-GTPase regulatory system (131); Multi-process regulation > phosphatidylinositol and inositol phosphate system (164); Multi-process regulation > pyrophosphate homeostasis (23); Multi-process regulation > calcium-dependent signalling (241); Multi-process regulation > PEB protein-dependent signalling (31); Multi-process regulation > G-protein-dependent signalling (25)
